L-serine biosynthesis in Flagellimonas zhangzhouensis

Class: Amino-acid biosynthesis. Proteins placed by automatic annotation (unreviewed entries).

Sub-pathway: L-serine from 3-phospho-D-glycerate
Step 1 of 3: phosphoglycerate dehydrogenase (EC 1.1.1.95); 2-oxoglutarate reductase (EC 1.1.1.399). Genes: SAMN04487892_0821 (A0A1H2RVP3)
  (2R)-3-phosphoglycerate + NAD(+) = 3-phosphooxypyruvate + NADH + H(+) [RHEA:12641]
  (R)-2-hydroxyglutarate + NAD(+) = 2-oxoglutarate + NADH + H(+) [RHEA:49612]
Step 2 of 3: phosphoserine transaminase (EC 2.6.1.52). Genes: serC (SAMN04487892_1208, A0A1H2SRW0)
  O-phospho-L-serine + 2-oxoglutarate = 3-phosphooxypyruvate + L-glutamate [RHEA:14329]
  4-(phosphooxy)-L-threonine + 2-oxoglutarate = (R)-3-hydroxy-2-oxo-4-phosphooxybutanoate + L-glutamate [RHEA:16573]
